Organism: Vagococcus teuberi. Proteins placed by automatic annotation (unreviewed entries).

Sub-pathway: acetyl-CoA from acetate
Step 1 of 2: acetate kinase (EC 2.7.2.1). Genes: ackA (BHY08_09050, A0A1J0A7R1)
  acetate + ATP = acetyl phosphate + ADP [RHEA:11352]

Pathway: acetyl-CoA biosynthesis (metabolic intermediate biosynthesis) in Vagococcus teuberi.
